# Coenzyme metabolism > prenylquinone biosynthesis > ubiquinone biosynthesis > 4-hydroxybenzoate:polyprenyl diphosphate transferase (COQ2)

Organism: Eragrostis curvula
Source: MapMan bin assignment (PLAZA 5.0)

Genes assigned to this bin (1):
- EJB05_19104

Identifier: 7.8.3.1
Parent bin: Coenzyme metabolism > prenylquinone biosynthesis > ubiquinone biosynthesis
